Redox homeostasis > ascorbate-based redox regulation > dehydroascorbate reductase (DHAR)
Zea mays, MapMan bin assignment (MapMan store resource 537)

Identifier: 10.5.5
Parent bin: Redox homeostasis > ascorbate-based redox regulation

Genes assigned to this bin (4):
dhar4, dhar1, dhar3, dhar2
